Pathway: Alanine, aspartate and glutamate metabolism - Bifidobacterium aquikefiricola
KEGG pathway baqk00250
Organism: Bifidobacterium aquikefiricola (Prokaryotes > Bacteria > Actinomycetota > Bifidobacterium)
Projected from a reference pathway through KEGG orthologs, so not all of it need apply to this organism.
Only part of this genome's gene assignments is listed here.
Class: Metabolism > Amino acid metabolism

Reactions
4-Aminobutanoate <=> Succinate semialdehyde. 4-Aminobutanoate + 2-Oxoglutarate <=> Succinate semialdehyde + L-Glutamate (R01648, EC 2.6.1.19). Catalysed by 4-aminobutyrate aminotransferase / (S)-3-amino-2-methylpropionate transaminase / 5-aminovalerate transaminase: gabT (QN215_06930), gabT (QN215_08145).
L-Glutamate <=> Ammonia + 2-Oxoglutarate. L-Glutamate + NADP+ + H2O <=> 2-Oxoglutarate + Ammonia + NADPH + H+ (R00248, EC 1.4.1.13). Catalysed by glutamate synthase (NADPH) large chain: gltB (QN215_04180).
L-Glutamine + 2-Oxoglutarate => L-Glutamate. 2 L-Glutamate + NADP+ <=> L-Glutamine + 2-Oxoglutarate + NADPH + H+ (R00114, EC 1.4.1.13). Catalysed by glutamate synthase (NADPH) large chain: gltB.
L-Glutamate => L-Glutamine. ATP + L-Glutamate + Ammonia <=> ADP + Orthophosphate + L-Glutamine (R00253, EC 6.3.1.2). Catalysed by glutamine synthetase: glnA (QN215_04035), glnA (QN215_06385).
L-Glutamine => Ammonia + L-Glutamate. L-Glutamine + H2O <=> L-Glutamate + Ammonia (R00256, EC 6.3.5.5). Catalysed by carbamoyl-phosphate synthase large subunit: carB (QN215_03975); carbamoyl-phosphate synthase small subunit: carA (QN215_03970).
L-Glutamine => Carbamoyl phosphate. 2 ATP + L-Glutamine + HCO3- + H2O <=> 2 ADP + Orthophosphate + L-Glutamate + Carbamoyl phosphate (R00575, EC 6.3.5.5). Catalysed by carbamoyl-phosphate synthase large subunit: carB; carbamoyl-phosphate synthase small subunit: carA.
L-Glutamine => D-Glucosamine 6-phosphate. L-Glutamine + D-Fructose 6-phosphate <=> L-Glutamate + D-Glucosamine 6-phosphate (R00768, EC 2.6.1.16). Catalysed by glutamine---fructose-6-phosphate transaminase (isomerizing): glmS (QN215_03695).
L-Glutamine => 5-Phosphoribosylamine. 5-Phosphoribosylamine + Diphosphate + L-Glutamate <=> L-Glutamine + 5-Phospho-alpha-D-ribose 1-diphosphate + H2O (R01072, EC 2.4.2.14). Catalysed by amidophosphoribosyltransferase: purF (QN215_03835).
L-Aspartate <=> D-Aspartate (R00491, EC 5.1.1.13). Catalysed by aspartate racemase: QN215_06040.
L-Aspartate <=> L-Asparagine. ATP + L-Aspartate + L-Glutamine + H2O <=> AMP + Diphosphate + L-Asparagine + L-Glutamate (R00578, EC 6.3.5.4). Catalysed by asparagine synthase (glutamine-hydrolysing): asnB (QN215_00390), asnB (QN215_06115).
L-Aspartate => N6-(1,2-Dicarboxyethyl)-AMP. GTP + IMP + L-Aspartate <=> GDP + Orthophosphate + N6-(1,2-Dicarboxyethyl)-AMP (R01135, EC 6.3.4.4). Catalysed by adenylosuccinate synthase: QN215_01710.
N6-(1,2-Dicarboxyethyl)-AMP => Fumarate. N6-(1,2-Dicarboxyethyl)-AMP <=> Fumarate + AMP (R01083, EC 4.3.2.2). Catalysed by adenylosuccinate lyase: purB (QN215_06730).
L-Aspartate => N-Carbamoyl-L-aspartate. Carbamoyl phosphate + L-Aspartate <=> Orthophosphate + N-Carbamoyl-L-aspartate (R01397, EC 2.1.3.2). Catalysed by aspartate carbamoyltransferase catalytic subunit: pyrB (QN215_04230).
N-(L-Arginino)succinate => Fumarate. N-(L-Arginino)succinate <=> Fumarate + L-Arginine (R01086, EC 4.3.2.1). Catalysed by argininosuccinate lyase: argH (QN215_06280).
